L-valine biosynthesis in Letharia columbiana

Class: Amino-acid biosynthesis. Proteins placed by automatic annotation (unreviewed entries).

Sub-pathway: L-valine from pyruvate
Step 1 of 4: acetolactate synthase (EC 2.2.1.6). Genes: HO173_002373 (A0A8H6L8V6)
  2 pyruvate + H(+) = (2S)-2-acetolactate + CO2 [RHEA:25249]
Step 2 of 4: ketol-acid reductoisomerase (NADP(+)) (EC 1.1.1.86); ketol-acid reductoisomerase [NAD(P)(+)] (EC 1.1.1.383). Genes: HO173_007700 (A0A8H6FT75)
  (2R)-2,3-dihydroxy-3-methylbutanoate + NADP(+) = (2S)-2-acetolactate + NADPH + H(+) [RHEA:22068]
  (2R,3R)-2,3-dihydroxy-3-methylpentanoate + NADP(+) = (S)-2-ethyl-2-hydroxy-3-oxobutanoate + NADPH + H(+) [RHEA:13493]
Step 3 of 4: dihydroxy-acid dehydratase (EC 4.2.1.9). Genes: HO173_008501 (A0A8H6FR82)
  (2R)-2,3-dihydroxy-3-methylbutanoate = 3-methyl-2-oxobutanoate + H2O [RHEA:24809]
  (2R,3R)-2,3-dihydroxy-3-methylpentanoate = (S)-3-methyl-2-oxopentanoate + H2O [RHEA:27694]
Step 3 of 4: dihydroxy-acid dehydratase (EC 4.2.1.9). Genes: HO173_011616 (A0A8H6FI09)
  (2R,3R)-2,3-dihydroxy-3-methylpentanoate = (S)-3-methyl-2-oxopentanoate + H2O [RHEA:27694]
  (2R)-2,3-dihydroxy-3-methylbutanoate = 3-methyl-2-oxobutanoate + H2O [RHEA:24809]

Not placed at a step:
Other members. Genes: HO173_003756 (A0A8H6L720)
